KN538868.1_FG011 targets (part 1 of 2)
Oryza longistaminata, PlantRegMap

Method: promoter motif matches that lie in conserved elements or pass the FunTFBS conservation filter

Targets with a functional binding site (FunTFBS) (462):
KN539473.1_FG004 KN539443.1_FG003 KN538691.1_FG104 KN538740.1_FG043 KN538894.1_FG047 KN542754.1_FG001 KN538824.1_FG046 KN539294.1_FG011 KN539763.1_FG001 KN538804.1_FG019 KN538793.1_FG007 KN539220.1_FG013 KN539684.1_FG013 KN538843.1_FG010 KN541064.1_FG001 KN541731.1_FG003 KN539080.1_FG014 KN539448.1_FG001 KN540139.1_FG001 KN539318.1_FG007 KN538749.1_FG012 KN538894.1_FG004 KN538726.1_FG048 KN540279.1_FG004 KN539629.1_FG004
KN539245.1_FG015 KN541195.1_FG003 KN539745.1_FG001 KN543081.1_FG001 KN539631.1_FG006 KN539126.1_FG010 KN538719.1_FG015 KN539439.1_FG010 KN538869.1_FG029 KN539715.1_FG005 KN538766.1_FG009 KN541542.1_FG003 KN540875.1_FG001 KN538726.1_FG012 KN543205.1_FG002 KN538841.1_FG006 KN538706.1_FG024 KN539055.1_FG003 KN539429.1_FG009 KN538761.1_FG008 KN541155.1_FG001 KN539155.1_FG005 KN538829.1_FG006 KN541439.1_FG003 KN538726.1_FG006
KN538985.1_FG019 KN538690.1_FG071 KN538965.1_FG006 KN540425.1_FG002 KN538687.1_FG130 KN542922.1_FG002 KN539460.1_FG009 KN538898.1_FG027 KN538712.1_FG105 KN539080.1_FG010 KN540182.1_FG002 KN539547.1_FG001 KN539958.1_FG008 KN538955.1_FG021 KN539458.1_FG008 KN540707.1_FG001 KN539158.1_FG012 KN539113.1_FG013 KN539740.1_FG007 KN539098.1_FG006 KN540979.1_FG001 KN539607.1_FG005 KN539224.1_FG016 KN539525.1_FG002 KN538690.1_FG074
KN538703.1_FG055 KN539826.1_FG003 KN540986.1_FG002 KN541489.1_FG004 KN538780.1_FG012 KN538751.1_FG057 KN539092.1_FG009 KN539059.1_FG016 KN538692.1_FG042 KN538687.1_FG137 KN540180.1_FG002 KN539634.1_FG005 KN541125.1_FG002 KN541442.1_FG002 KN541760.1_FG002 KN538833.1_FG001 KN540911.1_FG004 KN538920.1_FG008 KN539950.1_FG003 KN539666.1_FG005 KN539764.1_FG005 KN540484.1_FG003 KN539116.1_FG010 KN538692.1_FG068 KN539961.1_FG002
KN539067.1_FG004 KN539179.1_FG012 KN539902.1_FG009 KN539885.1_FG001 KN539092.1_FG006 KN539968.1_FG003 KN538895.1_FG008 KN539009.1_FG019 KN539012.1_FG009 KN541174.1_FG003 KN538710.1_FG062 KN540724.1_FG002 KN538745.1_FG023 KN538821.1_FG031 KN538708.1_FG013 KN539418.1_FG008 KN540850.1_FG004 KN540911.1_FG001 KN538724.1_FG051 KN540980.1_FG001 KN538879.1_FG010 KN538804.1_FG040 KN540203.1_FG001 KN538695.1_FG106 KN538749.1_FG009
KN539082.1_FG011 KN538733.1_FG015 KN538686.1_FG002 KN539080.1_FG007 KN539820.1_FG001 KN539020.1_FG007 KN539928.1_FG011 KN539682.1_FG003 KN538697.1_FG076 KN538701.1_FG105 KN540653.1_FG001 KN538699.1_FG040 KN539184.1_FG008 KN540455.1_FG002 KN538708.1_FG098 KN538753.1_FG008 KN540932.1_FG004 KN541188.1_FG003 KN538715.1_FG065 KN540568.1_FG003 KN540842.1_FG001 KN538687.1_FG002 KN538765.1_FG053 KN539441.1_FG001 KN539009.1_FG012
KN538771.1_FG017 KN538756.1_FG010 KN538866.1_FG026 KN538749.1_FG002 KN539459.1_FG006 KN538703.1_FG090 KN539202.1_FG005 KN540057.1_FG001 KN539013.1_FG002 KN539351.1_FG001 KN538686.1_FG101 KN539764.1_FG007 KN540345.1_FG004 KN541219.1_FG004 KN539848.1_FG002 KN539662.1_FG001 KN538966.1_FG007 KN538712.1_FG109 KN538691.1_FG002 KN539274.1_FG020 KN538681.1_FG137 KN539096.1_FG008 KN538713.1_FG022 KN538802.1_FG004 KN541989.1_FG002
KN539074.1_FG002 KN538681.1_FG302 KN540144.1_FG006 KN539077.1_FG002 KN538833.1_FG063 KN538988.1_FG011 KN538942.1_FG013 KN539631.1_FG010 KN538974.1_FG006 KN538889.1_FG013 KN538683.1_FG043 KN540350.1_FG004 KN538744.1_FG012 KN538766.1_FG058 KN539528.1_FG005 KN541199.1_FG002 KN538745.1_FG018 KN542385.1_FG001 KN538967.1_FG015 KN538681.1_FG294 KN538761.1_FG011 KN539246.1_FG015 KN539266.1_FG007 KN540751.1_FG004 KN540327.1_FG004
KN539504.1_FG012 KN538819.1_FG006 KN540334.1_FG002 KN541604.1_FG003 KN538726.1_FG089 KN538808.1_FG009 KN538688.1_FG042 KN538683.1_FG101 KN538703.1_FG003 KN538885.1_FG007 KN539767.1_FG003 KN542586.1_FG002 KN542405.1_FG002 KN539205.1_FG008 KN539193.1_FG013 KN540497.1_FG001 KN542586.1_FG001 KN538701.1_FG099 KN538806.1_FG008 KN539329.1_FG007 KN539830.1_FG001 KN540455.1_FG005 KN538928.1_FG013 KN540426.1_FG004 KN538907.1_FG007
KN540355.1_FG003 KN538745.1_FG033 KN538841.1_FG063 KN538685.1_FG112 KN538787.1_FG010 KN539161.1_FG003 KN538949.1_FG010 KN540285.1_FG001 KN539593.1_FG012 KN538920.1_FG016 KN540862.1_FG002 KN540298.1_FG004 KN539692.1_FG006 KN538945.1_FG011 KN539310.1_FG001 KN538924.1_FG003 KN540032.1_FG007 KN539095.1_FG003 KN540350.1_FG003 KN538862.1_FG040 KN539146.1_FG005 KN538773.1_FG010 KN539288.1_FG018 KN540062.1_FG002 KN541303.1_FG001
KN540214.1_FG008 KN540360.1_FG002 KN539323.1_FG010 KN539015.1_FG018 KN539318.1_FG013 KN540234.1_FG002 KN538993.1_FG009 KN539674.1_FG003 KN538922.1_FG022 KN539831.1_FG001 KN540251.1_FG003 KN538861.1_FG011 KN539701.1_FG001 KN540005.1_FG002 KN539802.1_FG004 KN539149.1_FG012 KN539021.1_FG001 KN539662.1_FG011 KN540279.1_FG002 KN539805.1_FG001 KN538782.1_FG008 KN539356.1_FG010 KN539034.1_FG013 KN539179.1_FG015 KN538838.1_FG020
KN540905.1_FG004 KN538682.1_FG204 KN539315.1_FG012 KN539271.1_FG011 KN538920.1_FG019 KN539098.1_FG015 KN538681.1_FG132 KN539007.1_FG015 KN539672.1_FG006 KN540759.1_FG004 KN539681.1_FG011 KN541557.1_FG001 KN538690.1_FG046 KN541232.1_FG003 KN540557.1_FG004 KN540299.1_FG005 KN539294.1_FG001 KN538745.1_FG087 KN539824.1_FG001 KN541764.1_FG004 KN538774.1_FG015 KN539637.1_FG003 KN539062.1_FG001 KN538681.1_FG068 KN539140.1_FG001
KN540057.1_FG007 KN538983.1_FG027 KN538791.1_FG015 KN540111.1_FG002 KN538732.1_FG035 KN540819.1_FG003 KN539537.1_FG005 KN538826.1_FG005 KN539142.1_FG004 KN538974.1_FG028 KN539049.1_FG006 KN539502.1_FG003 KN538695.1_FG059 KN540827.1_FG005 KN538698.1_FG012 KN538715.1_FG069 KN539310.1_FG005 KN539763.1_FG003 KN539078.1_FG003 KN539706.1_FG011 KN540425.1_FG004 KN538746.1_FG031 KN541460.1_FG002 KN539129.1_FG005 KN539525.1_FG001
KN538697.1_FG039 KN538683.1_FG030 KN538799.1_FG008 KN538763.1_FG008 KN539315.1_FG004 KN539053.1_FG004 KN539121.1_FG006 KN539604.1_FG006 KN539100.1_FG003 KN538683.1_FG173 KN538981.1_FG014 KN538922.1_FG015 KN540874.1_FG001 KN539399.1_FG003 KN538834.1_FG016 KN539753.1_FG003 KN538848.1_FG014 KN539825.1_FG005 KN540146.1_FG010 KN540164.1_FG001 KN538766.1_FG005 KN538937.1_FG003 KN539605.1_FG002 KN539786.1_FG003 KN538712.1_FG060
KN542546.1_FG001 KN539586.1_FG010 KN538721.1_FG061 KN538963.1_FG015 KN541107.1_FG002 KN538855.1_FG006 KN538819.1_FG045 KN539050.1_FG005 KN539973.1_FG003 KN538824.1_FG008 KN538847.1_FG015 KN539890.1_FG002 KN539241.1_FG012 KN540988.1_FG003 KN539031.1_FG006 KN539733.1_FG001 KN539374.1_FG005 KN538954.1_FG005 KN541059.1_FG001 KN538742.1_FG061 KN539386.1_FG002 KN540661.1_FG002 KN538766.1_FG011 KN539031.1_FG002 KN538745.1_FG009
KN538870.1_FG005 KN538792.1_FG002 KN538687.1_FG007 KN539384.1_FG004 KN538920.1_FG026 KN538723.1_FG019 KN538692.1_FG034 KN540429.1_FG004 KN538827.1_FG033 KN538776.1_FG039 KN538777.1_FG010 KN539140.1_FG008 KN538834.1_FG018 KN539546.1_FG008 KN539166.1_FG007 KN539056.1_FG006 KN538722.1_FG040 KN539311.1_FG004 KN538841.1_FG002 KN538766.1_FG017 KN540746.1_FG007 KN538727.1_FG051 KN539304.1_FG001 KN538976.1_FG005 KN538712.1_FG002
KN538692.1_FG113 KN539680.1_FG002 KN538710.1_FG053 KN539393.1_FG009 KN539958.1_FG001 KN541460.1_FG003 KN539722.1_FG003 KN539351.1_FG005 KN539276.1_FG002 KN539689.1_FG004 KN539116.1_FG004 KN542055.1_FG002 KN538737.1_FG054 KN540155.1_FG001 KN541261.1_FG001 KN540144.1_FG002 KN540176.1_FG007 KN542172.1_FG001 KN539311.1_FG003 KN538681.1_FG309 KN538753.1_FG007 KN538721.1_FG012 KN539343.1_FG003 KN539239.1_FG008 KN538942.1_FG019
KN538846.1_FG011 KN542338.1_FG001 KN538815.1_FG017 KN539963.1_FG005 KN539681.1_FG009 KN538955.1_FG001 KN542054.1_FG001 KN539221.1_FG011 KN538834.1_FG048 KN539013.1_FG008 KN538864.1_FG009 KN539143.1_FG017 KN539417.1_FG008 KN538945.1_FG001 KN539405.1_FG002 KN538988.1_FG004 KN539232.1_FG008 KN538773.1_FG014 KN539924.1_FG001 KN540484.1_FG002 KN538757.1_FG006 KN539055.1_FG004 KN539983.1_FG001 KN539674.1_FG011 KN540750.1_FG001
KN541144.1_FG002 KN539622.1_FG002 KN539822.1_FG010 KN538754.1_FG029 KN540949.1_FG002 KN539543.1_FG008 KN538750.1_FG042 KN538685.1_FG135 KN539019.1_FG015 KN538773.1_FG013 KN539630.1_FG008 KN539317.1_FG003

Targets with a motif in a conserved element (2433):
AMDW01073145.1_FG002, AMDW01126071.1_FG004, KN538681.1_FG001, KN538681.1_FG010, KN538681.1_FG013, KN538681.1_FG016, KN538681.1_FG022, KN538681.1_FG060, KN538681.1_FG070, KN538681.1_FG100, KN538681.1_FG104, KN538681.1_FG105, KN538681.1_FG128, KN538681.1_FG139, KN538681.1_FG145, KN538681.1_FG166, KN538681.1_FG181, KN538681.1_FG213, KN538681.1_FG214, KN538681.1_FG229, KN538681.1_FG257, KN538681.1_FG270, KN538681.1_FG308, KN538682.1_FG003, KN538682.1_FG021,
KN538682.1_FG028, KN538682.1_FG062, KN538682.1_FG064, KN538682.1_FG131, KN538682.1_FG139, KN538682.1_FG174, KN538682.1_FG179, KN538682.1_FG195, KN538682.1_FG213, KN538682.1_FG220, KN538683.1_FG033, KN538683.1_FG038, KN538683.1_FG065, KN538683.1_FG144, KN538683.1_FG163, KN538684.1_FG002, KN538684.1_FG005, KN538684.1_FG009, KN538684.1_FG012, KN538684.1_FG016, KN538684.1_FG019, KN538684.1_FG021, KN538684.1_FG047, KN538684.1_FG054, KN538684.1_FG098,
KN538684.1_FG109, KN538684.1_FG111, KN538684.1_FG141, KN538684.1_FG144, KN538684.1_FG146, KN538684.1_FG159, KN538684.1_FG196, KN538684.1_FG201, KN538684.1_FG208, KN538685.1_FG004, KN538685.1_FG011, KN538685.1_FG043, KN538685.1_FG050, KN538685.1_FG052, KN538685.1_FG082, KN538685.1_FG106, KN538685.1_FG133, KN538685.1_FG137, KN538686.1_FG006, KN538686.1_FG017, KN538686.1_FG053, KN538686.1_FG057, KN538686.1_FG080, KN538686.1_FG090, KN538686.1_FG093,
KN538686.1_FG098, KN538686.1_FG100, KN538686.1_FG127, KN538686.1_FG178, KN538686.1_FG181, KN538687.1_FG053, KN538687.1_FG061, KN538687.1_FG065, KN538687.1_FG068, KN538687.1_FG099, KN538687.1_FG104, KN538687.1_FG142, KN538687.1_FG150, KN538687.1_FG199, KN538687.1_FG207, KN538688.1_FG002, KN538688.1_FG005, KN538688.1_FG006, KN538688.1_FG009, KN538688.1_FG015, KN538688.1_FG016, KN538688.1_FG040, KN538688.1_FG044, KN538688.1_FG045, KN538688.1_FG049,
KN538688.1_FG052, KN538688.1_FG058, KN538688.1_FG061, KN538688.1_FG064, KN538688.1_FG147, KN538688.1_FG155, KN538688.1_FG171, KN538688.1_FG172, KN538688.1_FG176, KN538688.1_FG187, KN538688.1_FG189, KN538688.1_FG191, KN538689.1_FG008, KN538689.1_FG009, KN538689.1_FG051, KN538689.1_FG053, KN538689.1_FG055, KN538689.1_FG110, KN538689.1_FG116, KN538689.1_FG119, KN538690.1_FG001, KN538690.1_FG003, KN538690.1_FG006, KN538690.1_FG008, KN538690.1_FG010,
KN538690.1_FG011, KN538690.1_FG012, KN538690.1_FG013, KN538690.1_FG036, KN538690.1_FG041, KN538690.1_FG082, KN538690.1_FG085, KN538690.1_FG093, KN538690.1_FG123, KN538690.1_FG138, KN538691.1_FG003, KN538691.1_FG015, KN538691.1_FG045, KN538691.1_FG094, KN538691.1_FG095, KN538691.1_FG099, KN538691.1_FG102, KN538691.1_FG106, KN538692.1_FG006, KN538692.1_FG010, KN538692.1_FG012, KN538692.1_FG014, KN538692.1_FG015, KN538692.1_FG036, KN538692.1_FG064,
KN538692.1_FG065, KN538692.1_FG067, KN538692.1_FG069, KN538692.1_FG071, KN538693.1_FG001, KN538693.1_FG003, KN538693.1_FG005, KN538693.1_FG008, KN538693.1_FG010, KN538693.1_FG012, KN538693.1_FG081, KN538693.1_FG089, KN538693.1_FG090, KN538693.1_FG092, KN538693.1_FG101, KN538695.1_FG003, KN538695.1_FG007, KN538695.1_FG009, KN538695.1_FG013, KN538695.1_FG014, KN538695.1_FG015, KN538695.1_FG016, KN538695.1_FG040, KN538695.1_FG046, KN538695.1_FG057,
KN538695.1_FG066, KN538695.1_FG091, KN538695.1_FG092, KN538696.1_FG008, KN538696.1_FG010, KN538696.1_FG013, KN538696.1_FG089, KN538696.1_FG121, KN538697.1_FG008, KN538698.1_FG010, KN538698.1_FG036, KN538699.1_FG005, KN538699.1_FG007, KN538699.1_FG013, KN538699.1_FG049, KN538699.1_FG073, KN538699.1_FG080, KN538700.1_FG005, KN538700.1_FG011, KN538700.1_FG035, KN538700.1_FG040, KN538700.1_FG045, KN538700.1_FG046, KN538700.1_FG052, KN538700.1_FG081,
KN538700.1_FG087, KN538700.1_FG089, KN538700.1_FG093, KN538700.1_FG095, KN538701.1_FG004, KN538701.1_FG036, KN538701.1_FG039, KN538701.1_FG050, KN538701.1_FG054, KN538701.1_FG058, KN538701.1_FG089, KN538701.1_FG096, KN538701.1_FG103, KN538702.1_FG004, KN538702.1_FG010, KN538702.1_FG016, KN538702.1_FG020, KN538702.1_FG059, KN538702.1_FG060, KN538702.1_FG070, KN538702.1_FG132, KN538703.1_FG012, KN538703.1_FG017, KN538703.1_FG045, KN538703.1_FG086,
KN538703.1_FG088, KN538703.1_FG089, KN538703.1_FG092, KN538704.1_FG040, KN538704.1_FG055, KN538705.1_FG002, KN538705.1_FG011, KN538705.1_FG029, KN538705.1_FG060, KN538706.1_FG003, KN538706.1_FG019, KN538707.1_FG010, KN538707.1_FG027, KN538707.1_FG031, KN538708.1_FG009, KN538708.1_FG049, KN538709.1_FG003, KN538709.1_FG004, KN538709.1_FG006, KN538709.1_FG094, KN538709.1_FG101, KN538710.1_FG002, KN538710.1_FG010, KN538710.1_FG013, KN538710.1_FG014,
KN538710.1_FG018, KN538710.1_FG037, KN538710.1_FG055, KN538711.1_FG001, KN538711.1_FG003, KN538711.1_FG011, KN538711.1_FG014, KN538711.1_FG017, KN538711.1_FG041, KN538711.1_FG050, KN538711.1_FG059, KN538711.1_FG091, KN538711.1_FG103, KN538712.1_FG014, KN538712.1_FG026, KN538712.1_FG071, KN538712.1_FG104, KN538713.1_FG003, KN538713.1_FG005, KN538713.1_FG014, KN538713.1_FG023, KN538713.1_FG053, KN538713.1_FG056, KN538713.1_FG062, KN538713.1_FG093,
KN538714.1_FG006, KN538714.1_FG008, KN538714.1_FG010, KN538714.1_FG014, KN538715.1_FG051, KN538715.1_FG055, KN538715.1_FG056, KN538715.1_FG075, KN538716.1_FG007, KN538716.1_FG013, KN538716.1_FG028, KN538716.1_FG068, KN538717.1_FG003, KN538717.1_FG012, KN538717.1_FG014, KN538717.1_FG017, KN538717.1_FG046, KN538717.1_FG057, KN538717.1_FG087, KN538717.1_FG090, KN538718.1_FG015, KN538718.1_FG053, KN538718.1_FG105, KN538718.1_FG113, KN538718.1_FG116,
KN538719.1_FG010, KN538719.1_FG013, KN538719.1_FG044, KN538719.1_FG045, KN538719.1_FG048, KN538719.1_FG049, KN538719.1_FG077, KN538720.1_FG014, KN538720.1_FG036, KN538720.1_FG049, KN538721.1_FG005, KN538721.1_FG017, KN538721.1_FG022, KN538721.1_FG024, KN538721.1_FG052, KN538721.1_FG094, KN538721.1_FG101, KN538722.1_FG010, KN538722.1_FG011, KN538722.1_FG013, KN538722.1_FG036, KN538723.1_FG002, KN538723.1_FG003, KN538723.1_FG006, KN538723.1_FG014,
KN538723.1_FG015, KN538723.1_FG020, KN538723.1_FG051, KN538723.1_FG062, KN538723.1_FG065, KN538723.1_FG067, KN538723.1_FG091, KN538723.1_FG103, KN538723.1_FG107, KN538724.1_FG005, KN538724.1_FG011, KN538724.1_FG017, KN538724.1_FG038, KN538724.1_FG046, KN538724.1_FG047, KN538724.1_FG048, KN538724.1_FG059, KN538724.1_FG062, KN538724.1_FG103, KN538724.1_FG104, KN538725.1_FG004, KN538725.1_FG007, KN538725.1_FG012, KN538725.1_FG043, KN538725.1_FG096,
KN538725.1_FG099, KN538725.1_FG101, KN538725.1_FG107, KN538726.1_FG003, KN538726.1_FG042, KN538727.1_FG001, KN538727.1_FG008, KN538727.1_FG034, KN538728.1_FG009, KN538728.1_FG011, KN538728.1_FG027, KN538728.1_FG029, KN538728.1_FG037, KN538728.1_FG038, KN538728.1_FG041, KN538728.1_FG042, KN538728.1_FG063, KN538728.1_FG070, KN538728.1_FG071, KN538728.1_FG080, KN538730.1_FG002, KN538731.1_FG008, KN538731.1_FG012, KN538731.1_FG033, KN538731.1_FG038,
KN538731.1_FG066, KN538732.1_FG005, KN538732.1_FG006, KN538732.1_FG036, KN538732.1_FG048, KN538733.1_FG016, KN538733.1_FG018, KN538733.1_FG050, KN538733.1_FG053, KN538733.1_FG058, KN538733.1_FG062, KN538733.1_FG086, KN538734.1_FG002, KN538734.1_FG006, KN538734.1_FG027, KN538734.1_FG030, KN538734.1_FG036, KN538735.1_FG008, KN538735.1_FG020, KN538735.1_FG022, KN538735.1_FG051, KN538735.1_FG058, KN538735.1_FG061, KN538735.1_FG063, KN538736.1_FG002,
KN538736.1_FG006, KN538736.1_FG015, KN538736.1_FG018, KN538736.1_FG059, KN538736.1_FG060, KN538736.1_FG064, KN538737.1_FG011, KN538737.1_FG015, KN538737.1_FG017, KN538737.1_FG051, KN538737.1_FG052, KN538737.1_FG053, KN538738.1_FG001, KN538738.1_FG005, KN538738.1_FG010, KN538738.1_FG023, KN538738.1_FG025, KN538739.1_FG003, KN538739.1_FG004, KN538739.1_FG005, KN538739.1_FG008, KN538739.1_FG010, KN538739.1_FG017, KN538739.1_FG054, KN538739.1_FG056,
KN538740.1_FG003, KN538740.1_FG007, KN538740.1_FG008, KN538740.1_FG051, KN538741.1_FG006, KN538741.1_FG014, KN538741.1_FG045, KN538742.1_FG017, KN538742.1_FG057, KN538743.1_FG009, KN538743.1_FG010, KN538743.1_FG013, KN538743.1_FG037, KN538743.1_FG045, KN538743.1_FG047, KN538743.1_FG054, KN538744.1_FG005, KN538744.1_FG009, KN538745.1_FG014, KN538745.1_FG019, KN538745.1_FG020, KN538745.1_FG025, KN538745.1_FG030, KN538746.1_FG011, KN538746.1_FG042,
KN538747.1_FG002, KN538747.1_FG003, KN538747.1_FG005, KN538747.1_FG013, KN538747.1_FG027, KN538748.1_FG007, KN538748.1_FG009, KN538748.1_FG010, KN538748.1_FG011, KN538748.1_FG015, KN538748.1_FG031, KN538749.1_FG007, KN538749.1_FG010, KN538749.1_FG013, KN538749.1_FG046, KN538750.1_FG005, KN538750.1_FG019, KN538750.1_FG045, KN538751.1_FG001, KN538751.1_FG003, KN538751.1_FG008, KN538751.1_FG012, KN538751.1_FG049, KN538751.1_FG060, KN538752.1_FG002,
KN538752.1_FG008, KN538752.1_FG010, KN538752.1_FG011, KN538752.1_FG020, KN538752.1_FG021, KN538752.1_FG024, KN538752.1_FG064, KN538753.1_FG001, KN538753.1_FG002, KN538753.1_FG020, KN538753.1_FG046, KN538753.1_FG054, KN538755.1_FG002, KN538755.1_FG011, KN538755.1_FG023, KN538755.1_FG025, KN538755.1_FG034, KN538755.1_FG038, KN538755.1_FG040, KN538756.1_FG018, KN538756.1_FG055, KN538757.1_FG016, KN538757.1_FG017, KN538757.1_FG019, KN538758.1_FG018,
KN538758.1_FG041, KN538758.1_FG042, KN538758.1_FG044, KN538758.1_FG045, KN538758.1_FG049, KN538760.1_FG004, KN538760.1_FG007, KN538760.1_FG016, KN538760.1_FG038, KN538760.1_FG049, KN538760.1_FG050, KN538760.1_FG059, KN538761.1_FG002, KN538761.1_FG007, KN538761.1_FG013, KN538762.1_FG009, KN538762.1_FG017, KN538762.1_FG040, KN538763.1_FG002, KN538763.1_FG004, KN538763.1_FG005, KN538763.1_FG011, KN538763.1_FG037, KN538764.1_FG001, KN538764.1_FG006,
KN538765.1_FG004, KN538765.1_FG008, KN538765.1_FG015, KN538765.1_FG018, KN538766.1_FG012, KN538766.1_FG013, KN538766.1_FG018, KN538766.1_FG040, KN538766.1_FG043, KN538766.1_FG046, KN538767.1_FG009, KN538767.1_FG010, KN538767.1_FG029, KN538767.1_FG031, KN538767.1_FG033, KN538767.1_FG036, KN538768.1_FG003, KN538768.1_FG007, KN538768.1_FG055, KN538769.1_FG039, KN538770.1_FG001, KN538770.1_FG004, KN538770.1_FG027, KN538770.1_FG029, KN538770.1_FG038,
KN538770.1_FG045, KN538771.1_FG003, KN538771.1_FG007, KN538771.1_FG037, KN538771.1_FG041, KN538771.1_FG044, KN538771.1_FG048, KN538773.1_FG003, KN538773.1_FG004, KN538773.1_FG005, KN538773.1_FG029, KN538773.1_FG035, KN538773.1_FG037, KN538774.1_FG005, KN538774.1_FG016, KN538774.1_FG052, KN538775.1_FG010, KN538775.1_FG011, KN538775.1_FG029, KN538775.1_FG030, KN538775.1_FG031, KN538775.1_FG045, KN538776.1_FG002, KN538776.1_FG035, KN538777.1_FG005,
KN538777.1_FG008, KN538777.1_FG011, KN538777.1_FG016, KN538777.1_FG052, KN538777.1_FG060, KN538778.1_FG002, KN538778.1_FG006, KN538778.1_FG032, KN538780.1_FG002, KN538780.1_FG008, KN538780.1_FG017, KN538780.1_FG021, KN538781.1_FG004, KN538781.1_FG049, KN538781.1_FG056, KN538781.1_FG060, KN538782.1_FG004, KN538782.1_FG007, KN538783.1_FG002, KN538783.1_FG035, KN538783.1_FG041, KN538784.1_FG002, KN538784.1_FG005, KN538785.1_FG001, KN538785.1_FG002,
KN538785.1_FG009, KN538785.1_FG016, KN538785.1_FG047, KN538787.1_FG007, KN538787.1_FG011, KN538787.1_FG038, KN538788.1_FG022, KN538789.1_FG005, KN538789.1_FG007, KN538789.1_FG011, KN538789.1_FG031, KN538790.1_FG002, KN538790.1_FG004, KN538790.1_FG036, KN538791.1_FG002, KN538791.1_FG007, KN538791.1_FG009, KN538791.1_FG017, KN538791.1_FG040, KN538791.1_FG050, KN538791.1_FG051, KN538792.1_FG025, KN538793.1_FG003, KN538793.1_FG009, KN538793.1_FG036,
KN538794.1_FG003, KN538794.1_FG009, KN538794.1_FG038, KN538794.1_FG043, KN538795.1_FG003, KN538795.1_FG009, KN538795.1_FG012, KN538795.1_FG031, KN538795.1_FG034, KN538795.1_FG040, KN538796.1_FG003, KN538797.1_FG008, KN538797.1_FG017, KN538799.1_FG012, KN538799.1_FG031, KN538799.1_FG034, KN538799.1_FG036, KN538799.1_FG038, KN538800.1_FG002, KN538800.1_FG031, KN538801.1_FG005, KN538802.1_FG001, KN538802.1_FG009, KN538802.1_FG025, KN538803.1_FG005,
KN538803.1_FG032, KN538803.1_FG037, KN538804.1_FG001, KN538805.1_FG005, KN538806.1_FG015, KN538806.1_FG018, KN538806.1_FG019, KN538806.1_FG044, KN538807.1_FG004, KN538807.1_FG040, KN538808.1_FG005, KN538808.1_FG010, KN538810.1_FG002, KN538810.1_FG003, KN538810.1_FG012, KN538811.1_FG009, KN538811.1_FG035, KN538812.1_FG008, KN538812.1_FG011, KN538812.1_FG014, KN538812.1_FG016, KN538812.1_FG041, KN538812.1_FG048, KN538812.1_FG053, KN538813.1_FG063,
KN538813.1_FG064, KN538814.1_FG006, KN538814.1_FG008, KN538814.1_FG011, KN538814.1_FG013, KN538814.1_FG038, KN538814.1_FG043, KN538814.1_FG049, KN538814.1_FG051, KN538815.1_FG013, KN538815.1_FG015, KN538815.1_FG042, KN538815.1_FG043, KN538815.1_FG044, KN538815.1_FG046, KN538815.1_FG054, KN538816.1_FG008, KN538816.1_FG013, KN538816.1_FG029, KN538816.1_FG039, KN538816.1_FG042, KN538817.1_FG008, KN538817.1_FG012, KN538818.1_FG003, KN538818.1_FG016,
KN538819.1_FG001, KN538819.1_FG011, KN538820.1_FG004, KN538820.1_FG005, KN538820.1_FG026, KN538821.1_FG005, KN538821.1_FG040, KN538822.1_FG006, KN538822.1_FG011, KN538822.1_FG015, KN538822.1_FG042, KN538822.1_FG043, KN538824.1_FG016, KN538824.1_FG017, KN538824.1_FG018, KN538824.1_FG047, KN538826.1_FG002, KN538826.1_FG014, KN538826.1_FG016, KN538826.1_FG019, KN538826.1_FG022, KN538826.1_FG065, KN538827.1_FG019, KN538827.1_FG021, KN538828.1_FG004,
KN538830.1_FG007, KN538830.1_FG008, KN538830.1_FG013, KN538832.1_FG009, KN538832.1_FG025, KN538832.1_FG029, KN538832.1_FG031, KN538833.1_FG004, KN538833.1_FG007, KN538833.1_FG018, KN538834.1_FG003, KN538834.1_FG004, KN538834.1_FG008, KN538834.1_FG009, KN538834.1_FG012, KN538834.1_FG014, KN538834.1_FG037, KN538834.1_FG050, KN538835.1_FG021, KN538836.1_FG002, KN538836.1_FG006, KN538836.1_FG007, KN538836.1_FG008, KN538836.1_FG011, KN538837.1_FG001,
KN538837.1_FG027, KN538837.1_FG045, KN538838.1_FG003, KN538838.1_FG005, KN538838.1_FG008, KN538838.1_FG009, KN538839.1_FG002, KN538840.1_FG013, KN538841.1_FG001, KN538841.1_FG005, KN538841.1_FG007, KN538841.1_FG009, KN538841.1_FG010, KN538841.1_FG014, KN538841.1_FG015, KN538841.1_FG056, KN538842.1_FG002, KN538842.1_FG003, KN538842.1_FG013, KN538842.1_FG019, KN538842.1_FG027, KN538843.1_FG001, KN538843.1_FG007, KN538845.1_FG005, KN538845.1_FG007,
KN538845.1_FG008, KN538845.1_FG011, KN538845.1_FG018, KN538846.1_FG010, KN538847.1_FG010, KN538848.1_FG002, KN538848.1_FG009, KN538848.1_FG015, KN538848.1_FG033, KN538848.1_FG043, KN538849.1_FG001, KN538849.1_FG004, KN538849.1_FG006, KN538849.1_FG007, KN538849.1_FG011, KN538849.1_FG012, KN538849.1_FG013, KN538850.1_FG025, KN538850.1_FG033, KN538852.1_FG002, KN538852.1_FG004, KN538852.1_FG031, KN538852.1_FG034, KN538852.1_FG036, KN538853.1_FG001,
KN538853.1_FG011, KN538853.1_FG033, KN538855.1_FG003, KN538856.1_FG009, KN538856.1_FG010, KN538856.1_FG024, KN538856.1_FG034, KN538857.1_FG005, KN538857.1_FG022, KN538857.1_FG027, KN538859.1_FG005, KN538859.1_FG006, KN538859.1_FG014, KN538859.1_FG040, KN538860.1_FG008, KN538862.1_FG039, KN538862.1_FG042, KN538863.1_FG006, KN538863.1_FG011, KN538863.1_FG033, KN538864.1_FG002, KN538864.1_FG007, KN538864.1_FG016, KN538864.1_FG033, KN538865.1_FG002,
KN538865.1_FG004, KN538865.1_FG006, KN538866.1_FG002, KN538866.1_FG005, KN538866.1_FG007, KN538867.1_FG005, KN538867.1_FG022, KN538868.1_FG002, KN538868.1_FG015, KN538868.1_FG017, KN538868.1_FG049, KN538869.1_FG006, KN538869.1_FG008, KN538869.1_FG013, KN538869.1_FG030, KN538870.1_FG006, KN538871.1_FG009, KN538871.1_FG033, KN538872.1_FG031, KN538872.1_FG035, KN538872.1_FG036, KN538873.1_FG004, KN538873.1_FG010, KN538873.1_FG046, KN538873.1_FG051,
KN538875.1_FG006, KN538875.1_FG029, KN538875.1_FG030, KN538876.1_FG004, KN538876.1_FG019, KN538877.1_FG004, KN538877.1_FG005, KN538877.1_FG013, KN538877.1_FG016, KN538878.1_FG003, KN538878.1_FG008, KN538878.1_FG045, KN538880.1_FG014, KN538881.1_FG006, KN538881.1_FG011, KN538881.1_FG012, KN538883.1_FG002, KN538883.1_FG021, KN538883.1_FG031, KN538885.1_FG001, KN538885.1_FG003, KN538885.1_FG006, KN538885.1_FG015, KN538885.1_FG054, KN538886.1_FG004,
KN538886.1_FG019, KN538887.1_FG002, KN538887.1_FG003, KN538887.1_FG008, KN538889.1_FG001, KN538889.1_FG006, KN538889.1_FG012, KN538889.1_FG017, KN538889.1_FG045, KN538890.1_FG011, KN538890.1_FG033, KN538890.1_FG039, KN538891.1_FG001, KN538891.1_FG006, KN538891.1_FG007, KN538891.1_FG011, KN538891.1_FG038, KN538891.1_FG050, KN538892.1_FG007, KN538892.1_FG021, KN538892.1_FG022, KN538893.1_FG027, KN538893.1_FG049, KN538894.1_FG013, KN538894.1_FG016,
KN538894.1_FG018, KN538894.1_FG051, KN538894.1_FG058, KN538894.1_FG059, KN538894.1_FG063, KN538895.1_FG006, KN538895.1_FG027, KN538895.1_FG030, KN538895.1_FG033, KN538896.1_FG006, KN538896.1_FG022, KN538897.1_FG001, KN538898.1_FG004, KN538898.1_FG012, KN538898.1_FG017, KN538898.1_FG018, KN538899.1_FG002, KN538899.1_FG004, KN538899.1_FG005, KN538899.1_FG017, KN538899.1_FG018, KN538900.1_FG002, KN538900.1_FG016, KN538901.1_FG009, KN538901.1_FG013,
KN538901.1_FG017, KN538901.1_FG022, KN538901.1_FG026, KN538901.1_FG030, KN538902.1_FG003, KN538902.1_FG005, KN538902.1_FG010, KN538902.1_FG012, KN538902.1_FG015, KN538902.1_FG017, KN538902.1_FG018, KN538902.1_FG026, KN538903.1_FG001, KN538903.1_FG004, KN538903.1_FG008, KN538903.1_FG018, KN538903.1_FG019, KN538904.1_FG011, KN538905.1_FG016, KN538905.1_FG018, KN538907.1_FG002, KN538907.1_FG006, KN538908.1_FG002, KN538908.1_FG004, KN538908.1_FG007,
KN538909.1_FG014, KN538909.1_FG020, KN538910.1_FG001, KN538910.1_FG003, KN538910.1_FG007, KN538910.1_FG012, KN538910.1_FG016, KN538911.1_FG005, KN538911.1_FG010, KN538911.1_FG014, KN538911.1_FG017, KN538912.1_FG001, KN538912.1_FG007, KN538912.1_FG010, KN538912.1_FG016, KN538912.1_FG017, KN538914.1_FG008, KN538914.1_FG017, KN538914.1_FG018, KN538915.1_FG002, KN538915.1_FG011, KN538915.1_FG012, KN538915.1_FG017, KN538915.1_FG018, KN538917.1_FG003,
KN538917.1_FG008, KN538918.1_FG009, KN538919.1_FG001, KN538919.1_FG004, KN538919.1_FG014, KN538920.1_FG001, KN538920.1_FG002, KN538920.1_FG020, KN538920.1_FG022, KN538920.1_FG024, KN538921.1_FG001, KN538921.1_FG002, KN538921.1_FG005, KN538922.1_FG008, KN538923.1_FG007, KN538923.1_FG008, KN538923.1_FG012, KN538924.1_FG009, KN538924.1_FG016, KN538925.1_FG004, KN538925.1_FG008, KN538926.1_FG003, KN538926.1_FG005, KN538926.1_FG013, KN538926.1_FG018
